Sesquiterpenoid and triterpenoid biosynthesis - Streptacidiphilus sp. P02-A3a
KEGG pathway strh00909
Organism: Streptacidiphilus sp. P02-A3a (Prokaryotes > Bacteria > Actinomycetota > Streptacidiphilus)
Derived from the reference map by orthology, which does not show that the pathway is active here.
Class: Metabolism > Metabolism of terpenoids and polyketides

[Reactions]
* Squalene <=> Diploptene (R07322, EC 5.4.99.17). Catalysed by squalene-hopene/tetraprenyl-beta-curcumene cyclase: shc (GXP74_14415).
* Squalene => Diplopterol. Squalene + H2O <=> Diplopterol (R07323, EC 4.2.1.129). Catalysed by squalene-hopene/tetraprenyl-beta-curcumene cyclase: shc.
* trans,trans-Farnesyl diphosphate => (1E,4S,5E,7R)-Germacra-1(10),5-dien-11-ol. trans,trans-Farnesyl diphosphate + H2O <=> (1E,4S,5E,7R)-Germacra-1(10),5-dien-11-ol + Diphosphate (R07647, EC 4.2.3.22). Catalysed by germacradienol/geosmin synthase: GXP74_15410.
* (1E,4S,5E,7R)-Germacra-1(10),5-dien-11-ol => Geosmin. (1E,4S,5E,7R)-Germacra-1(10),5-dien-11-ol + H2O <=> Geosmin + Acetone (R09487, EC 4.1.99.16). Catalysed by germacradienol/geosmin synthase: GXP74_15410.
* trans,trans-Farnesyl diphosphate => (-)-Germacrene D. trans,trans-Farnesyl diphosphate <=> (-)-Germacrene D + Diphosphate (R07648, EC 4.2.3.75). Catalysed by germacradienol/geosmin synthase: GXP74_15410.
* trans,trans-Farnesyl diphosphate => Avermitilol. trans,trans-Farnesyl diphosphate + H2O <=> Avermitilol + Diphosphate (R09896, EC 4.2.3.96). Catalysed by avermitilol synthase: GXP74_03530.
